Fatty acid beta-oxidation in Trinickia dabaoshanensis

Class: Lipid metabolism. Proteins placed by automatic annotation (unreviewed entries).

Member: long-chain-acyl-CoA dehydrogenase (EC 1.3.8.8); medium-chain acyl-CoA dehydrogenase (EC 1.3.8.7). Genes: C0Z18_17235 (A0A2N7VMB7)
  a long-chain 2,3-saturated fatty acyl-CoA + oxidized [electron-transfer flavoprotein] + H(+) = a long-chain (2E)-enoyl-CoA + reduced [electron-transfer flavoprotein] [RHEA:17721]
  a medium-chain 2,3-saturated fatty acyl-CoA + oxidized [electron-transfer flavoprotein] + H(+) = a medium-chain (2E)-enoyl-CoA + reduced [electron-transfer flavoprotein] [RHEA:14477]
Member: 3-hydroxyacyl-CoA dehydrogenase (EC 1.1.1.35). Genes: C0Z18_13655 (A0A2N7VQF4), C0Z18_08395 (A0A2N7VVN5)
  a (3S)-3-hydroxyacyl-CoA + NAD(+) = a 3-oxoacyl-CoA + NADH + H(+) [RHEA:22432]
Other members. Genes: C0Z18_22070 (A0A2N7VI54)
